KBase model GCF_000520015.2: Ubiquinone and other terpenoid-quinone biosynthesis
Organism: Chania multitudinisentens RB-25
18 reactions and 21 genes.
The model file names no subsystems; reactions are grouped by the subsystem or pathway that their identifiers have in BiGG, VMH, KEGG or MetaCyc, so a group may be only a fragment of its pathway.

reaction | equation | compartment | EC | gene rule | PMID
rxn00527_c0: L-Tyrosine:2-oxoglutarate aminotransferase | 2-Oxoglutarate + L-Tyrosine <=> L-Glutamate + p-hydroxyphenylpyruvate | cytosol | 2.6.1.1, 2.6.1.5, 2.6.1.57 | (Z042_RS18770 and Z042_RS20335 and Z042_RS13270 and Z042_RS12120) or Z042_RS06440 or Z042_RS19385 | -
rxn01827_c0: 4-Hydroxyphenylpyruvate:oxygen oxidoreductase (hydroxylating,decarboxylating) | O2 + p-hydroxyphenylpyruvate <=> CO2 + Homogentisate | cytosol | 1.13.11.27 | Z042_RS14880 | -
rxn00966_c0: chorismate pyruvate-lyase (4-hydroxybenzoate-forming) | Chorismate => Pyruvate + 4-Hydroxybenzoate | cytosol | 4.1.3.40 | Z042_RS06370 | -
rxn05034_c0: solanesyl-diphosphate:4-hydroxybenzoate nonaprenyltransferase | 4-Hydroxybenzoate + Solanesyl diphosphate <=> PPi + H+ + Nonaprenyl-4-hydroxybenzoate | cytosol | 2.5.1.39 | Z042_RS06375 | -
rxn03893_c0: all-trans-octaprenyl-diphosphate:4-hydroxybenzoate 3-octaprenyltransferase | 4-Hydroxybenzoate + Farnesylfarnesylgeraniol => PPi + H+ + 3-Octaprenyl-4-hydroxybenzoate | cytosol | 2.5.1.-, 2.5.1.39 | Z042_RS06375 | -
rxn03393_c0: 3-octaprenyl-4-hydroxybenzoate carboxy-lyase | H+ + 3-Octaprenyl-4-hydroxybenzoate => CO2 + 2-Octaprenylphenol | cytosol | 4.1.1.- | Z042_RS02645 or Z042_RS12265 | -
rxn03394_c0: rxn03394 | NADPH + O2 + H+ + 2-Octaprenylphenol => H2O + NADP + 2-Octaprenyl-6-hydroxyphenol | cytosol | 1.14.13.- | Z042_RS02685 | -
rxn03395_c0: S-adenosyl-L-methionine:3-(all-trans-octaprenyl)benzene-1,2-diol 2-O-methyltransferase | S-Adenosyl-L-methionine + 2-Octaprenyl-6-hydroxyphenol <=> S-Adenosyl-homocysteine + H+ + 2-Octaprenyl-6-methoxyphenol | cytosol | 2.1.1.222 | Z042_RS12590 | -
rxn11946_c0: 3-demethylubiquinone-9 3-o-methyltransferase | S-Adenosyl-L-methionine + 2-Octaprenyl-3-methyl-5-hydroxy-6-methoxy-1,4-benzoquinone <=> S-Adenosyl-homocysteine + H+ + Ubiquinone-8 | cytosol | 2.1.1.64 | Z042_RS12590 | -
rxn01258_c0: Chorismate hydroxymutase | Chorismate <=> Isochorismate | cytosol | 5.4.4.2, 5.4.99.6 | Z042_RS12525 or Z042_RS11630 or Z042_RS12525 | -
rxn11702_c0: 2-succinyl-5-enolpyruvyl-6-hydroxy-3-cyclohexene-1-carboxylate synthase | 2-Oxoglutarate + H+ + Isochorismate => CO2 + 2-Succinyl-5-enolpyruvyl-6-hydroxy-3-cyclohexene-1-carboxylate | cytosol | 2.2.1.9 | Z042_RS12530 | -
rxn11703_c0: 2-succinyl-6-hydroxy-2,4-cyclohexadiene-1-carboxylate synthase | 2-Succinyl-5-enolpyruvyl-6-hydroxy-3-cyclohexene-1-carboxylate => Pyruvate + SHCHC | cytosol | 4.2.99.20 | Z042_RS12535 | -
rxn02832_c0: (1R,6R)-6-hydroxy-2-succinylcyclohexa-2,4-diene-1-carboxylate hydrolyase (2-succinylbenzoate-forming) | SHCHC => H2O + Succinylbenzoate | cytosol | 4.2.1.113 | Z042_RS12545 | -
rxn02831_c0: O-Succinylbenzoate:CoA ligase (AMP-forming) | ATP + CoA + Succinylbenzoate => PPi + AMP + H+ + Succinylbenzoyl-CoA | cytosol | 6.2.1.26 | Z042_RS12550 | -
rxn02898_c0: O-Succinylbenzoyl-CoA 1,4-dihydroxy-2-naphthoate-lyase | Succinylbenzoyl-CoA => CoA + 1-4-Dihydroxy-2-naphthoate | cytosol | 4.1.3.36 | Z042_RS12540 | -
rxn05024_c0: 4-(2-carboxyphenyl)-4-oxobutanoyl-CoA dehydratase (cyclizing) | H+ + Succinylbenzoyl-CoA => H2O + 1,4-Dihydroxy-2-naphthoyl-CoA | cytosol | 4.1.3.36 | Z042_RS12540 | -
rxn03397_c0 | S-Adenosyl-L-methionine + 2-Octaprenyl-6-methoxy-1,4-benzoquinone => S-Adenosyl-homocysteine + H+ + 2-Octaprenyl-3-methyl-6-methoxy-1,4-benzoquinone | cytosol | 2.1.1.201 | - | -
rxn04139_c0: 2-Octaprenyl-3-methyl-6-methoxy-1,4-benzoquinone ,NADPH2:oxygen oxidoreductase | NADPH + O2 + H+ + 2-Octaprenyl-3-methyl-6-methoxy-1,4-benzoquinone => H2O + NADP + 2-Octaprenyl-3-methyl-5-hydroxy-6-methoxy-1,4-benzoquinone | cytosol | 1.14.13.- | Z042_RS21005 | -

Genes: Z042_RS12540, Z042_RS12590, Z042_RS06375, Z042_RS12535, Z042_RS18770, Z042_RS20335, Z042_RS13270, Z042_RS12120, Z042_RS06440, Z042_RS19385, Z042_RS06370, Z042_RS21005, Z042_RS14880, Z042_RS02645, Z042_RS12265, Z042_RS12530, Z042_RS02685, Z042_RS12550, Z042_RS12525, Z042_RS11630, Z042_RS12545